Multi-process regulation > circadian clock system > evening element regulation > Evening Complex (EC) > component ELF3
Oropetium thomaeum, MapMan bin assignment (PLAZA 5.0)

Identifier: 27.1.6.3.2
Parent bin: Multi-process regulation > circadian clock system > evening element regulation > Evening Complex (EC)

Genes assigned to this bin (2):
- Ot_Chr5_g04072
- Ot_Chr3_g23950
